One subsystem of Lactobacillus kefiri strain Olga (Tjmoutinho/Lactobacillus), a genome-scale metabolic model of Lentilactobacillus kefiri: 13 reactions and 17 genes.
The model file names no subsystems; reactions are grouped by the subsystem or pathway that their identifiers have in BiGG, VMH, KEGG or MetaCyc, so a group may be only a fragment of its pathway.

reaction | equation | compartment | EC | gene rule | PMID
Succinate-semialdehyde:NADP+ oxidoreductase | H2O + NADP + 4-Oxobutanoate -> NADPH + Succinate + 2 H+ | cytosol | 1.2.1.16, 1.2.1.79 | 33962_._4_._peg_._2235 | -
N-Acetyl-L-aspartate amidohydrolase | H2O + N-Acetyl-L-aspartate <-> Acetate + L-Aspartate | cytosol | 3.5.1.15 | 33962_._4_._peg_._374 | -
L-aspartate:L-glutamine amido-ligase (AMP-forming) | H2O + ATP + L-Aspartate + L-Glutamine -> PPi + AMP + L-Glutamate + 2 H+ + L-Asparagine | cytosol | 6.3.5.4 | 33962_._4_._peg_._694 | -
L-Glutamate:ammonia ligase (ADP-forming) | ATP + NH3 + L-Glutamate -> ADP + Phosphate + L-Glutamine + H+ | cytosol | 6.3.1.2 | 33962_._4_._peg_._1009 or 33962_._4_._peg_._624 or 33962_._4_._peg_._895 | -
L-Glutamate:NADP+ oxidoreductase (transaminating) | NADP + 2 L-Glutamate <-> NADPH + 2-Oxoglutarate + L-Glutamine + H+ | cytosol | 1.4.1.13 | 33962_._4_._peg_._2494 and 33962_._4_._peg_._2495 | -
L-Glutamate:NADP+ oxidoreductase (deaminating) | H2O + NADP + L-Glutamate <-> NADPH + NH3 + 2-Oxoglutarate + H+ | cytosol | 1.4.1.3, 1.4.1.4 | 33962_._4_._peg_._1012 | -
L-Aspartate:2-oxoglutarate aminotransferase | 2-Oxoglutarate + L-Aspartate <-> L-Glutamate + Oxaloacetate | cytosol | 2.6.1.1 | 33962_._4_._peg_._1377 or 33962_._4_._peg_._1639 or 33962_._4_._peg_._2085 | -
L-Asparagine amidohydrolase | H2O + L-Asparagine -> NH3 + L-Aspartate | cytosol | 3.5.1.1, 3.5.1.38 | 33962_._4_._peg_._1895 | -
L-Citrulline:L-aspartate ligase (AMP-forming) | ATP + L-Aspartate + Citrulline <-> PPi + AMP + 2 H+ + L-Argininosuccinate | cytosol | 6.3.4.5 | 33962_._4_._peg_._1603 | -
2-(Nomega-L-arginino)succinate arginine-lyase (fumarate-forming) | L-Argininosuccinate <-> L-Arginine + Fumarate | cytosol | 4.3.2.1 | 33962_._4_._peg_._1604 | -
L-Aspartate ammonia-lyase | L-Aspartate <-> NH3 + Fumarate | cytosol | 3.5.1.38, 4.3.1.1 | 33962_._4_._peg_._509 | -
Succinate-semialdehyde:NAD+ oxidoreductase | H2O + NAD + 4-Oxobutanoate -> NADH + Succinate + 2 H+ | cytosol | 1.2.1.16, 1.2.1.24 | 33962_._4_._peg_._2235 | -
Carbon-dioxide:ammonia ligase (ADP-forming,carbamate-phosphorylating) | H2O + 2 ATP + CO2 + NH3 <-> 2 ADP + Phosphate + 3 H+ + Carbamoylphosphate | cytosol | 6.3.4.16, 6.3.4.16- | 33962_._4_._peg_._135 | -

Genes: 33962_._4_._peg_._2235, 33962_._4_._peg_._694, 33962_._4_._peg_._1604, 33962_._4_._peg_._374, 33962_._4_._peg_._1009, 33962_._4_._peg_._624, 33962_._4_._peg_._895, 33962_._4_._peg_._135, 33962_._4_._peg_._1012, 33962_._4_._peg_._1377, 33962_._4_._peg_._1639, 33962_._4_._peg_._2085, 33962_._4_._peg_._1603, 33962_._4_._peg_._2494, 33962_._4_._peg_._2495, 33962_._4_._peg_._1895, 33962_._4_._peg_._509

Subsystem: Alanine, aspartate and glutamate metabolism